UMP biosynthesis via de novo pathway in Micromonospora taraxaci

Class: Pyrimidine metabolism. Proteins placed by automatic annotation (unreviewed entries).

Sub-pathway: (S)-dihydroorotate from bicarbonate
Step 1 of 3: carbamoyl-phosphate synthase (glutamine-hydrolyzing) (EC 6.3.5.5); glutaminase (EC 3.5.1.2). Genes: carA (FHU34_114528, A0A561W5K7)
  hydrogencarbonate + L-glutamine + 2 ATP + H2O = carbamoyl phosphate + L-glutamate + 2 ADP + phosphate + 2 H(+) [RHEA:18633]
  L-glutamine + H2O = L-glutamate + NH4(+) [RHEA:15889]
Step 1 of 3: carbamoyl-phosphate synthase (glutamine-hydrolyzing) (EC 6.3.5.5); carbamoyl-phosphate synthase (ammonia) (EC 6.3.4.16). Genes: carB (FHU34_114527, A0A561W5J1)
  hydrogencarbonate + L-glutamine + 2 ATP + H2O = carbamoyl phosphate + L-glutamate + 2 ADP + phosphate + 2 H(+) [RHEA:18633]
  hydrogencarbonate + NH4(+) + 2 ATP = carbamoyl phosphate + 2 ADP + phosphate + 2 H(+) [RHEA:18029]
Step 2 of 3: aspartate carbamoyltransferase (EC 2.1.3.2). Genes: pyrB (FHU34_114530, A0A561W5K5)
  carbamoyl phosphate + L-aspartate = N-carbamoyl-L-aspartate + phosphate + H(+) [RHEA:20013]
Step 3 of 3: dihydroorotase (EC 3.5.2.3). Genes: pyrC (FHU34_114529, A0A561W5L2)
  (S)-dihydroorotate + H2O = N-carbamoyl-L-aspartate + H(+) [RHEA:24296]

Sub-pathway: orotate from (S)-dihydroorotate (quinone route)
Step 1 of 1: dihydroorotate dehydrogenase (quinone) (EC 1.3.5.2). Genes: pyrD (FHU34_114526, A0A561W5K2)
  (S)-dihydroorotate + a quinone = orotate + a quinol [RHEA:30187]

Sub-pathway: UMP from orotate
Step 1 of 2: orotate phosphoribosyltransferase (EC 2.4.2.10). Genes: pyrE (FHU34_11135, A0A561VTA4)
  orotidine 5'-phosphate + diphosphate = orotate + 5-phospho-alpha-D-ribose 1-diphosphate [RHEA:10380]
Step 2 of 2: orotidine-5'-phosphate decarboxylase (EC 4.1.1.23). Genes: pyrF (FHU34_114524, A0A561W5N3)
  orotidine 5'-phosphate + H(+) = UMP + CO2 [RHEA:11596]
